Pyridoxal phosphate biosynthesis in Neisseria meningitidis MC58

Genome GCF_000008805.1 (Betaproteobacteria); 5 of 8 orthologous groups present.

- PdxB, 4-phosphoerythronate dehydrogenase (COG1052; EC 1.1.1.290): NMB_RS00160 (WP_002225762.1, 317 aa), NMB_RS08815 (WP_002222131.1, 332 aa)
- dxs, Deoxyxylulose-5-phosphate synthase (COG1154; EC 2.2.1.7): NMB_RS09730 (WP_002225782.1, 637 aa)
- pdxA, 4-hydroxy-L-threonine phosphate dehydrogenase PdxA (COG1995; EC 1.1.1.262): NMB_RS01025 (WP_002221872.1, 329 aa)
- pdxJ, Pyridoxine 5'-phosphate synthase PdxJ (COG0854; EC 2.6.99.2): NMB_RS02330 (WP_002224937.1, 242 aa)
- pdxH, Pyridoxine/pyridoxamine 5'-phosphate oxidase (COG0259; EC 1.4.3.5): NMB_RS07050 (WP_002222336.1, 210 aa)
Not found in this genome: pdxK (COG2240), SNZ1 (COG0214), SNZ2 (COG0311)
